MapMan bin: Protein biosynthesis > ribosome biogenesis > small ribosomal subunit (SSU) > SSU proteome > component RPS15a
Species: Elaeis guineensis
Database: MapMan bin assignment (PLAZA 5.0)
Identifier: 17.1.3.1.17
Parent bin: Protein biosynthesis > ribosome biogenesis > small ribosomal subunit (SSU) > SSU proteome

Genes assigned to this bin (5):
p5.00_sc00003_p0076, p5.00_sc00069_p0119, p5.00_sc00074_p0053, p5.00_sc00099_p0086, p5.00_sc00270_p0012
